Regulon: OBART06G06190 targets (part 2 of 2)
Species: Oryza barthii
Database: PlantRegMap
Method: promoter scan with the factor's binding motif, no further support

Genes with the motif in their promoter, continued:
OBART05G15650, OBART05G15690, OBART05G15830, OBART05G15870, OBART05G16020, OBART05G16030, OBART05G16090, OBART05G16320, OBART05G16560, OBART05G16770, OBART05G16820, OBART05G16880, OBART05G16920, OBART05G16960, OBART05G17010, OBART05G17060, OBART05G17110, OBART05G17220, OBART05G17830, OBART05G17870, OBART05G18000, OBART05G18070, OBART05G18100, OBART05G18170, OBART05G18210,
OBART05G18260, OBART05G18270, OBART05G18310, OBART05G18470, OBART05G18550, OBART05G18560, OBART05G18760, OBART05G18800, OBART05G18840, OBART05G18850, OBART05G19070, OBART05G19120, OBART05G19160, OBART05G19220, OBART05G19790, OBART05G19800, OBART05G19870, OBART05G19960, OBART05G20640, OBART05G20650, OBART05G20850, OBART05G21170, OBART05G21180, OBART05G21250, OBART05G21400,
OBART05G21520, OBART05G21780, OBART05G21900, OBART05G21960, OBART05G22030, OBART05G22170, OBART05G22180, OBART05G22300, OBART05G22430, OBART05G22620, OBART05G22770, OBART05G22890, OBART05G23220, OBART05G23510, OBART05G23550, OBART05G24040, OBART05G24180, OBART05G24260, OBART05G24370, OBART05G24520, OBART05G24780, OBART05G25110, OBART05G25230, OBART05G25250, OBART05G25390,
OBART05G25430, OBART05G25530, OBART05G25540, OBART05G25670, OBART05G25780, OBART05G25840, OBART05G26110, OBART05G26120, OBART05G26410, OBART05G26420, OBART05G26570, OBART05G26840, OBART05G26980, OBART05G27120, OBART05G27310, OBART05G27800, OBART05G28030, OBART05G28220, OBART06G00550, OBART06G00600, OBART06G00660, OBART06G00670, OBART06G01160, OBART06G01630, OBART06G01810,
OBART06G02040, OBART06G02190, OBART06G02390, OBART06G02420, OBART06G02580, OBART06G02740, OBART06G02750, OBART06G03130, OBART06G03190, OBART06G03240, OBART06G03250, OBART06G03350, OBART06G03570, OBART06G03770, OBART06G03940, OBART06G03950, OBART06G04000, OBART06G04170, OBART06G04420, OBART06G04610, OBART06G04630, OBART06G04660, OBART06G04910, OBART06G04940, OBART06G05050,
OBART06G05350, OBART06G05400, OBART06G05540, OBART06G05620, OBART06G05780, OBART06G05840, OBART06G05850, OBART06G05970, OBART06G06010, OBART06G06310, OBART06G06440, OBART06G06510, OBART06G06880, OBART06G07200, OBART06G07220, OBART06G07510, OBART06G07720, OBART06G07750, OBART06G07790, OBART06G07800, OBART06G07960, OBART06G08010, OBART06G08070, OBART06G08130, OBART06G08210,
OBART06G08540, OBART06G08660, OBART06G08670, OBART06G08740, OBART06G08990, OBART06G09170, OBART06G09220, OBART06G09250, OBART06G09620, OBART06G09840, OBART06G09850, OBART06G10060, OBART06G10330, OBART06G10460, OBART06G10650, OBART06G10730, OBART06G10870, OBART06G11000, OBART06G11040, OBART06G11120, OBART06G11220, OBART06G11240, OBART06G11410, OBART06G11580, OBART06G11750,
OBART06G11830, OBART06G11870, OBART06G12070, OBART06G12080, OBART06G12670, OBART06G12730, OBART06G13050, OBART06G13060, OBART06G13270, OBART06G13290, OBART06G13320, OBART06G13470, OBART06G13480, OBART06G13690, OBART06G13790, OBART06G13980, OBART06G14070, OBART06G14080, OBART06G14160, OBART06G14180, OBART06G14350, OBART06G14370, OBART06G14850, OBART06G15070, OBART06G15080,
OBART06G15120, OBART06G15130, OBART06G15270, OBART06G15440, OBART06G15510, OBART06G15610, OBART06G15720, OBART06G15760, OBART06G16120, OBART06G16140, OBART06G16280, OBART06G16320, OBART06G16380, OBART06G16800, OBART06G16850, OBART06G17140, OBART06G17240, OBART06G17500, OBART06G17530, OBART06G17570, OBART06G17610, OBART06G17790, OBART06G17850, OBART06G18210, OBART06G18360,
OBART06G18530, OBART06G18900, OBART06G18980, OBART06G19120, OBART06G19290, OBART06G19300, OBART06G19340, OBART06G19610, OBART06G19730, OBART06G19930, OBART06G19980, OBART06G20000, OBART06G20010, OBART06G20040, OBART06G20330, OBART06G20450, OBART06G20480, OBART06G20520, OBART06G20690, OBART06G21150, OBART06G21340, OBART06G21350, OBART06G21510, OBART06G21770, OBART06G21810,
OBART06G22000, OBART06G22020, OBART06G22110, OBART06G22370, OBART06G22470, OBART06G22480, OBART06G22860, OBART06G23000, OBART06G23250, OBART06G23270, OBART06G23430, OBART06G23760, OBART06G23800, OBART06G23820, OBART06G24280, OBART06G24510, OBART06G24980, OBART06G25050, OBART06G25470, OBART06G25780, OBART06G26120, OBART06G26130, OBART06G26140, OBART06G26560, OBART06G26590,
OBART06G26710, OBART06G27190, OBART06G27260, OBART06G27310, OBART06G27440, OBART06G27550, OBART06G27640, OBART06G27930, OBART06G28240, OBART07G00120, OBART07G00260, OBART07G00410, OBART07G00500, OBART07G00710, OBART07G00990, OBART07G01070, OBART07G01150, OBART07G01210, OBART07G01300, OBART07G01570, OBART07G01710, OBART07G01850, OBART07G01860, OBART07G02230, OBART07G02330,
OBART07G02340, OBART07G02380, OBART07G02390, OBART07G02400, OBART07G02880, OBART07G02960, OBART07G03110, OBART07G03150, OBART07G03260, OBART07G03680, OBART07G03720, OBART07G03760, OBART07G04140, OBART07G04270, OBART07G04350, OBART07G04430, OBART07G04630, OBART07G04660, OBART07G04990, OBART07G05110, OBART07G05150, OBART07G05280, OBART07G05430, OBART07G05680, OBART07G05880,
OBART07G05890, OBART07G06150, OBART07G06340, OBART07G06960, OBART07G07130, OBART07G07310, OBART07G07390, OBART07G07410, OBART07G07490, OBART07G07670, OBART07G07780, OBART07G07810, OBART07G08010, OBART07G08370, OBART07G08380, OBART07G08510, OBART07G08590, OBART07G08600, OBART07G08910, OBART07G09450, OBART07G09470, OBART07G09500, OBART07G09640, OBART07G09670, OBART07G09690,
OBART07G09720, OBART07G09950, OBART07G10080, OBART07G10200, OBART07G10330, OBART07G10490, OBART07G10740, OBART07G11010, OBART07G11170, OBART07G11420, OBART07G11570, OBART07G11620, OBART07G11660, OBART07G11680, OBART07G11690, OBART07G11720, OBART07G11860, OBART07G12070, OBART07G12150, OBART07G12200, OBART07G12410, OBART07G12650, OBART07G12690, OBART07G12860, OBART07G12930,
OBART07G13060, OBART07G13070, OBART07G13320, OBART07G13900, OBART07G14320, OBART07G14580, OBART07G14610, OBART07G14690, OBART07G14830, OBART07G14920, OBART07G14980, OBART07G15160, OBART07G15570, OBART07G15610, OBART07G15690, OBART07G15840, OBART07G15850, OBART07G16360, OBART07G16390, OBART07G16400, OBART07G16430, OBART07G16480, OBART07G16660, OBART07G16740, OBART07G16760,
OBART07G16910, OBART07G16980, OBART07G17000, OBART07G17330, OBART07G17530, OBART07G17590, OBART07G17630, OBART07G17850, OBART07G17940, OBART07G18020, OBART07G18220, OBART07G18350, OBART07G18530, OBART07G18550, OBART07G18570, OBART07G18820, OBART07G19040, OBART07G19050, OBART07G19180, OBART07G19190, OBART07G19300, OBART07G19440, OBART07G19600, OBART07G19920, OBART07G19990,
OBART07G20200, OBART07G20330, OBART07G20410, OBART07G20570, OBART07G21020, OBART07G21180, OBART07G21320, OBART07G21330, OBART07G21540, OBART07G21610, OBART07G21660, OBART07G21670, OBART07G21700, OBART07G21910, OBART07G22040, OBART07G22050, OBART07G22060, OBART07G22220, OBART07G22310, OBART07G22470, OBART07G22570, OBART07G22750, OBART07G22780, OBART07G22910, OBART07G23530,
OBART07G23560, OBART07G24160, OBART07G24180, OBART07G24350, OBART07G24800, OBART07G25050, OBART07G25130, OBART07G25350, OBART07G25770, OBART07G25790, OBART07G25830, OBART07G26050, OBART07G26140, OBART07G26380, OBART07G26730, OBART07G26820, OBART07G26900, OBART07G26910, OBART07G27000, OBART08G00060, OBART08G00090, OBART08G00330, OBART08G00520, OBART08G00580, OBART08G00770,
OBART08G01050, OBART08G01520, OBART08G01530, OBART08G01830, OBART08G02020, OBART08G02030, OBART08G02800, OBART08G03010, OBART08G03080, OBART08G03120, OBART08G03370, OBART08G03640, OBART08G03870, OBART08G03950, OBART08G04420, OBART08G04560, OBART08G04600, OBART08G04610, OBART08G04740, OBART08G04760, OBART08G04810, OBART08G05060, OBART08G05110, OBART08G05210, OBART08G05400,
OBART08G05470, OBART08G05570, OBART08G05780, OBART08G05870, OBART08G06000, OBART08G06320, OBART08G06400, OBART08G06440, OBART08G06650, OBART08G06760, OBART08G06770, OBART08G07010, OBART08G07020, OBART08G07030, OBART08G07240, OBART08G07420, OBART08G07600, OBART08G07630, OBART08G07900, OBART08G08210, OBART08G08350, OBART08G08470, OBART08G08490, OBART08G08660, OBART08G08770,
OBART08G08890, OBART08G08960, OBART08G08970, OBART08G09070, OBART08G09080, OBART08G09140, OBART08G09260, OBART08G09330, OBART08G09430, OBART08G09440, OBART08G09770, OBART08G09830, OBART08G10050, OBART08G10380, OBART08G10390, OBART08G10400, OBART08G10440, OBART08G11010, OBART08G11050, OBART08G11080, OBART08G11560, OBART08G11790, OBART08G11800, OBART08G12280, OBART08G12510,
OBART08G12780, OBART08G12800, OBART08G13150, OBART08G13240, OBART08G13720, OBART08G13900, OBART08G13910, OBART08G14240, OBART08G14250, OBART08G14760, OBART08G14920, OBART08G15310, OBART08G15390, OBART08G15400, OBART08G15420, OBART08G15450, OBART08G15630, OBART08G15730, OBART08G15750, OBART08G15810, OBART08G15850, OBART08G16020, OBART08G16140, OBART08G16150, OBART08G16300,
OBART08G16440, OBART08G16740, OBART08G17160, OBART08G17240, OBART08G17490, OBART08G17560, OBART08G17600, OBART08G17790, OBART08G17900, OBART08G18040, OBART08G18080, OBART08G18150, OBART08G18550, OBART08G18880, OBART08G18890, OBART08G19280, OBART08G19400, OBART08G19540, OBART08G19660, OBART08G19940, OBART08G20060, OBART08G20090, OBART08G20110, OBART08G20170, OBART08G20320,
OBART08G20550, OBART08G20870, OBART08G20890, OBART08G20900, OBART08G20980, OBART08G20990, OBART08G21070, OBART08G21130, OBART08G21520, OBART08G21970, OBART08G22220, OBART08G22340, OBART08G22910, OBART08G23480, OBART08G23490, OBART08G23670, OBART08G23880, OBART08G23890, OBART08G24030, OBART08G24130, OBART09G00060, OBART09G00290, OBART09G00330, OBART09G00570, OBART09G00580,
OBART09G00610, OBART09G00650, OBART09G00770, OBART09G00870, OBART09G00940, OBART09G01000, OBART09G01410, OBART09G01450, OBART09G01710, OBART09G01860, OBART09G01910, OBART09G02230, OBART09G02240, OBART09G02380, OBART09G02560, OBART09G02840, OBART09G02860, OBART09G02960, OBART09G03000, OBART09G03080, OBART09G03110, OBART09G03220, OBART09G03360, OBART09G03380, OBART09G03400,
OBART09G03910, OBART09G03920, OBART09G04060, OBART09G04120, OBART09G04190, OBART09G04270, OBART09G04310, OBART09G04340, OBART09G04350, OBART09G04370, OBART09G04430, OBART09G04910, OBART09G05040, OBART09G05160, OBART09G05360, OBART09G05770, OBART09G05910, OBART09G05980, OBART09G06200, OBART09G06220, OBART09G06240, OBART09G06320, OBART09G06420, OBART09G06970, OBART09G07040,
OBART09G07050, OBART09G07070, OBART09G07090, OBART09G07190, OBART09G07270, OBART09G07390, OBART09G07430, OBART09G07450, OBART09G07690, OBART09G07990, OBART09G08200, OBART09G08290, OBART09G08300, OBART09G08540, OBART09G08700, OBART09G08830, OBART09G08880, OBART09G08960, OBART09G09050, OBART09G09730, OBART09G09840, OBART09G09910, OBART09G10000, OBART09G10180, OBART09G10230,
OBART09G10360, OBART09G10460, OBART09G10550, OBART09G11380, OBART09G11700, OBART09G11750, OBART09G11920, OBART09G12020, OBART09G12610, OBART09G12650, OBART09G12930, OBART09G13000, OBART09G13040, OBART09G13090, OBART09G13100, OBART09G13300, OBART09G13410, OBART09G13510, OBART09G13520, OBART09G13530, OBART09G13800, OBART09G13810, OBART09G13870, OBART09G13890, OBART09G13930,
OBART09G14000, OBART09G14110, OBART09G14120, OBART09G14200, OBART09G14220, OBART09G14230, OBART09G14350, OBART09G14550, OBART09G14720, OBART09G15040, OBART09G15350, OBART09G15490, OBART09G15610, OBART09G15720, OBART09G15730, OBART09G15810, OBART09G15830, OBART09G15970, OBART09G16310, OBART09G16390, OBART09G16430, OBART09G16470, OBART09G16660, OBART09G16780, OBART09G16870,
OBART09G17020, OBART09G17220, OBART09G17570, OBART09G17650, OBART09G17660, OBART09G17950, OBART09G18080, OBART09G18200, OBART09G18640, OBART09G18700, OBART09G18740, OBART09G18970, OBART09G19110, OBART09G19130, OBART09G19280, OBART09G19400, OBART09G19450, OBART09G19570, OBART09G19580, OBART09G19620, OBART09G19640, OBART09G19690, OBART09G20130, OBART09G20300, OBART09G20510,
OBART10G00070, OBART10G00210, OBART10G00280, OBART10G00630, OBART10G01040, OBART10G01060, OBART10G01230, OBART10G01330, OBART10G01660, OBART10G01670, OBART10G01990, OBART10G02250, OBART10G02270, OBART10G02520, OBART10G02640, OBART10G02680, OBART10G02800, OBART10G02890, OBART10G03150, OBART10G03250, OBART10G03340, OBART10G03360, OBART10G03780, OBART10G03920, OBART10G04180,
OBART10G04190, OBART10G04250, OBART10G04260, OBART10G04520, OBART10G04560, OBART10G04640, OBART10G04760, OBART10G04870, OBART10G05380, OBART10G05760, OBART10G05880, OBART10G05890, OBART10G05950, OBART10G06100, OBART10G06160, OBART10G06390, OBART10G06430, OBART10G06570, OBART10G06610, OBART10G06650, OBART10G07010, OBART10G07070, OBART10G07080, OBART10G07730, OBART10G07800,
OBART10G07840, OBART10G08140, OBART10G08310, OBART10G08430, OBART10G08930, OBART10G08940, OBART10G09020, OBART10G09060, OBART10G09160, OBART10G09190, OBART10G09230, OBART10G09310, OBART10G09460, OBART10G09560, OBART10G09640, OBART10G10000, OBART10G10250, OBART10G10260, OBART10G10390, OBART10G10680, OBART10G10930, OBART10G11190, OBART10G11290, OBART10G11530, OBART10G11780,
OBART10G11970, OBART10G12130, OBART10G12140, OBART10G12180, OBART10G12260, OBART10G12270, OBART10G12300, OBART10G12320, OBART10G12550, OBART10G12560, OBART10G12790, OBART10G12810, OBART10G13030, OBART10G13140, OBART10G13320, OBART10G13420, OBART10G13450, OBART10G13520, OBART10G13620, OBART10G13650, OBART10G13910, OBART10G14020, OBART10G14180, OBART10G14620, OBART10G14990,
OBART10G15390, OBART10G15530, OBART10G15600, OBART10G15700, OBART10G15810, OBART10G15900, OBART10G15950, OBART10G15960, OBART10G15980, OBART10G16040, OBART10G16070, OBART10G16080, OBART10G16250, OBART10G16370, OBART10G16450, OBART10G16630, OBART10G16740, OBART10G17010, OBART10G17210, OBART10G17220, OBART10G17330, OBART10G17340, OBART10G17480, OBART10G17490, OBART10G17760,
OBART10G18090, OBART10G18190, OBART10G18410, OBART10G18480, OBART10G18490, OBART10G18690, OBART10G18840, OBART10G18890, OBART10G19020, OBART10G19050, OBART10G19500, OBART10G19730, OBART10G19800, OBART11G00140, OBART11G00230, OBART11G00250, OBART11G00310, OBART11G00340, OBART11G00490, OBART11G00580, OBART11G00590, OBART11G01060, OBART11G01230, OBART11G01280, OBART11G01300,
OBART11G01500, OBART11G01720, OBART11G01790, OBART11G02190, OBART11G02440, OBART11G02690, OBART11G02710, OBART11G02740, OBART11G02780, OBART11G02950, OBART11G03430, OBART11G03480, OBART11G03560, OBART11G03580, OBART11G03710, OBART11G03730, OBART11G04050, OBART11G04080, OBART11G04330, OBART11G04430, OBART11G04570, OBART11G04640, OBART11G04720, OBART11G04730, OBART11G04920,
OBART11G05030, OBART11G05400, OBART11G05520, OBART11G05620, OBART11G05670, OBART11G05990, OBART11G06080, OBART11G06300, OBART11G06310, OBART11G06470, OBART11G06760, OBART11G07190, OBART11G07210, OBART11G07280, OBART11G07490, OBART11G07500, OBART11G07550, OBART11G08090, OBART11G08380, OBART11G08480, OBART11G08980, OBART11G09110, OBART11G09170, OBART11G09500, OBART11G09670,
OBART11G09690, OBART11G09810, OBART11G09820, OBART11G09840, OBART11G10500, OBART11G10570, OBART11G10600, OBART11G10640, OBART11G10670, OBART11G10920, OBART11G11060, OBART11G11080, OBART11G11090, OBART11G12250, OBART11G12600, OBART11G12730, OBART11G13240, OBART11G13250, OBART11G13990, OBART11G14350, OBART11G14550, OBART11G15070, OBART11G15110, OBART11G15120, OBART11G15270,
OBART11G15540, OBART11G15620, OBART11G15670, OBART11G16070, OBART11G16090, OBART11G16220, OBART11G16350, OBART11G16460, OBART11G16470, OBART11G16570, OBART11G16650, OBART11G16740, OBART11G16900, OBART11G16950, OBART11G17100, OBART11G17300, OBART11G17350, OBART11G17580, OBART11G17650, OBART11G17840, OBART11G17990, OBART11G18080, OBART11G18340, OBART11G18520, OBART11G18710,
OBART11G18830, OBART11G18840, OBART11G18860, OBART11G18930, OBART11G19220, OBART11G19420, OBART11G19660, OBART11G19870, OBART11G20080, OBART11G20200, OBART11G21040, OBART11G21050, OBART11G21060, OBART11G21370, OBART11G21410, OBART11G21640, OBART11G21650, OBART11G21660, OBART11G21680, OBART11G21760, OBART11G22530, OBART11G22570, OBART11G22590, OBART11G22600, OBART11G22850,
OBART11G23130, OBART11G23360, OBART11G23400, OBART11G23460, OBART11G23550, OBART11G23790, OBART11G23850, OBART12G00110, OBART12G00120, OBART12G00180, OBART12G00270, OBART12G00300, OBART12G00310, OBART12G00790, OBART12G01010, OBART12G01040, OBART12G01050, OBART12G01090, OBART12G01100, OBART12G01120, OBART12G01140, OBART12G01230, OBART12G01370, OBART12G01390, OBART12G01680,
OBART12G02260, OBART12G02420, OBART12G02450, OBART12G02490, OBART12G02850, OBART12G02880, OBART12G02950, OBART12G03060, OBART12G03070, OBART12G03170, OBART12G03190, OBART12G03280, OBART12G03370, OBART12G03610, OBART12G03620, OBART12G03640, OBART12G03690, OBART12G03730, OBART12G04290, OBART12G04730, OBART12G04790, OBART12G04840, OBART12G05010, OBART12G05030, OBART12G05520,
OBART12G05630, OBART12G05740, OBART12G05990, OBART12G06210, OBART12G06320, OBART12G06680, OBART12G06840, OBART12G06970, OBART12G07020, OBART12G07060, OBART12G07070, OBART12G07080, OBART12G07190, OBART12G07200, OBART12G07410, OBART12G07440, OBART12G07830, OBART12G08140, OBART12G08260, OBART12G08450, OBART12G08700, OBART12G08840, OBART12G08850, OBART12G08990, OBART12G09010,
OBART12G09250, OBART12G09350, OBART12G09500, OBART12G09570, OBART12G09730, OBART12G09740, OBART12G09840, OBART12G09870, OBART12G10180, OBART12G10370, OBART12G10390, OBART12G10550, OBART12G10600, OBART12G10820, OBART12G10930, OBART12G10980, OBART12G11020, OBART12G11030, OBART12G11470, OBART12G11480, OBART12G11630, OBART12G11670, OBART12G11680, OBART12G11760, OBART12G11830,
OBART12G11860, OBART12G12070, OBART12G12220, OBART12G12260, OBART12G12290, OBART12G12310, OBART12G12630, OBART12G12640, OBART12G12660, OBART12G12830, OBART12G12890, OBART12G12950, OBART12G12960, OBART12G13010, OBART12G13040, OBART12G13110, OBART12G13270, OBART12G13280, OBART12G13500, OBART12G13520, OBART12G13530, OBART12G13540, OBART12G13730, OBART12G13830, OBART12G14190,
OBART12G14220, OBART12G14300, OBART12G14320, OBART12G14450, OBART12G14930, OBART12G15000, OBART12G15100, OBART12G15330, OBART12G15370, OBART12G15600, OBART12G15950, OBART12G16390, OBART12G16450, OBART12G16460, OBART12G16540, OBART12G16750, OBART12G16980, OBART12G17050, OBART12G17200, OBART12G17210, OBART12G17230, OBART12G17460, OBART12G17520, OBART12G17870, OBART12G18020,
OBART12G18390, OBART12G18660, OBART12G18680, OBART12G18720, OBART12G18780, OBART12G19040, OBART12G19140, OBART12G19280, OBART12G19460, OBART12G19470, OBART12G19490, OBART12G19500, OBART12G19740, OBART12G19750, OBART12G19760, OBART12G19770, OBART12G19790, OBART12G20010, OBART12G20110, OBART12G20150, OBART12G20170, OBARTa0025D24.16, PFK
